Pathway: Peroxisome - Geobacter pickeringii
KEGG pathway gpi04146
Organism: Geobacter pickeringii (Prokaryotes > Bacteria > Thermodesulfobacteriota > Geobacter)
Projected from a reference pathway through KEGG orthologs, so not all of it need apply to this organism.
Class: Cellular Processes > Transport and catabolism

Genes:
  GPICK_16125: carnitine dehydratase [K01796; EC 5.1.99.4]
  GPICK_07440: AMP-binding protein [K01897; EC 6.2.1.3]
  GPICK_07790: AMP-dependent synthetase [K01897; EC 6.2.1.3]
  GPICK_04905: DNA mismatch repair protein MutT [K03426; EC 3.6.1.22]
  GPICK_08735: isocitrate dehydrogenase [K00031; EC 1.1.1.42]
  GPICK_16210: hydroxymethylglutaryl-CoA lyase [K01640; EC 4.1.3.4]
  GPICK_05850: superoxide dismutase [K04564; EC 1.15.1.1]
